Pathway: Lipoic acid metabolism - Candidatus Methylopumilus rimovensis
KEGG pathway mrk00785
Organism: Candidatus Methylopumilus rimovensis (Prokaryotes > Bacteria > Betaproteobacteria > Methylopumilus)
Genes are placed on KEGG's reference pathway by orthology. The organism may not use every step.
Only part of this genome's gene assignments is listed here.
Class: Metabolism > Metabolism of cofactors and vitamins

[Pyruvate oxidation, pyruvate => acetyl-CoA (module M00307, complete in this genome)]
(1) Pyruvate + Thiamin diphosphate => 2-(alpha-Hydroxyethyl)thiamine diphosphate. Pyruvate + Thiamin diphosphate <=> 2-(alpha-Hydroxyethyl)thiamine diphosphate + CO2 (R00014, EC 1.2.4.1). Catalysed by pyruvate dehydrogenase E1 component: aceE (FIT61_02405).
(2) 2-(alpha-Hydroxyethyl)thiamine diphosphate + Enzyme N6-(lipoyl)lysine <=> [Dihydrolipoyllysine-residue acetyltransferase] S-acetyldihydrolipoyllysine + Thiamin diphosphate (R03270, EC 1.2.4.1). Catalysed by pyruvate dehydrogenase E1 component: aceE.
(3) [Dihydrolipoyllysine-residue acetyltransferase] S-acetyldihydrolipoyllysine => Acetyl-CoA + Enzyme N6-(dihydrolipoyl)lysine. Acetyl-CoA + Enzyme N6-(dihydrolipoyl)lysine <=> CoA + [Dihydrolipoyllysine-residue acetyltransferase] S-acetyldihydrolipoyllysine (R02569, EC 2.3.1.12). Catalysed by pyruvate dehydrogenase E2 component (dihydrolipoyllysine-residue acetyltransferase): aceF (FIT61_02400).
  Alternative to steps 1-3: Pyruvate => Acetyl-CoA. Pyruvate + CoA + NAD+ <=> Acetyl-CoA + CO2 + NADH + H+ (R00209, EC 1.2.1.104). Catalysed by pyruvate dehydrogenase E1 component: aceE; dihydrolipoyl dehydrogenase: lpdA (FIT61_02395); pyruvate dehydrogenase E2 component (dihydrolipoyllysine-residue acetyltransferase): aceF.
(4) Enzyme N6-(dihydrolipoyl)lysine <=> Enzyme N6-(lipoyl)lysine. Enzyme N6-(dihydrolipoyl)lysine + NAD+ <=> Enzyme N6-(lipoyl)lysine + NADH + H+ (R07618, EC 1.8.1.4). Catalysed by dihydrolipoyl dehydrogenase: lpdA.

[Lipoic acid biosynthesis, plants and bacteria, octanoyl-ACP => dihydrolipoyl-E2/H (module M00881, complete in this genome)]
(1) Octanoyl-[acp] => [Lipoyl-carrier protein E2]-N6-octanoyl-L-lysine. Octanoyl-[acp] + Lipoyl-carrier protein E2 <=> [Lipoyl-carrier protein E2]-N6-octanoyl-L-lysine + Acyl-carrier protein (R12427, EC 2.3.1.181). Catalysed by lipoyl(octanoyl) transferase: lipB (FIT61_00655).
(2) [Lipoyl-carrier protein E2]-N6-octanoyl-L-lysine => Enzyme N6-(dihydrolipoyl)lysine. [Lipoyl-carrier protein E2]-N6-octanoyl-L-lysine + [Fe-S] cluster scaffold protein carrying a [4Fe-4S]2+ cluster + 2 S-Adenosyl-L-methionine + 2 Reduced [2Fe-2S] ferredoxin + 8 H+ <=> Enzyme N6-(dihydrolipoyl)lysine + [Fe-S] cluster scaffold protein + 2 Hydrogen sulfide + 4 Fe2+ + 2 L-Methionine + 2 5'-Deoxyadenosine + 2 Oxidized [2Fe-2S] ferredoxin (R12423, EC 2.8.1.8). Catalysed by lipoyl synthase: lipA (FIT61_00650).
(3) From the substrate of step 1: Octanoyl-[acp] => [Glycine cleavage system H]-N6-octanoyl-L-lysine. Octanoyl-[acp] + Glycine cleavage system H <=> [Glycine cleavage system H]-N6-octanoyl-L-lysine + Acyl-carrier protein (R12428, EC 2.3.1.181). Catalysed by lipoyl(octanoyl) transferase: lipB.
(4) [Glycine cleavage system H]-N6-octanoyl-L-lysine => Dihydrolipoylprotein. [Glycine cleavage system H]-N6-octanoyl-L-lysine + [Fe-S] cluster scaffold protein carrying a [4Fe-4S]2+ cluster + 2 S-Adenosyl-L-methionine + 2 Reduced [2Fe-2S] ferredoxin + 8 H+ <=> Dihydrolipoylprotein + [Fe-S] cluster scaffold protein + 2 Hydrogen sulfide + 4 Fe2+ + 2 L-Methionine + 2 5'-Deoxyadenosine + 2 Oxidized [2Fe-2S] ferredoxin (R12424, EC 2.8.1.8). Catalysed by lipoyl synthase: lipA.

[Further reactions]
  Dihydrolipoylprotein <=> Lipoylprotein. Dihydrolipoylprotein + NAD+ <=> Lipoylprotein + NADH + H+ (R03815, EC 1.8.1.4). Catalysed by dihydrolipoyl dehydrogenase: lpdA.

[Other genes on the map]
  gcvH (FIT61_06095): glycine cleavage system H protein [K02437]

[Modules complete in this genome]
  Pyruvate oxidation, pyruvate => acetyl-CoA (M00307)
  Lipoic acid biosynthesis, plants and bacteria, octanoyl-ACP => dihydrolipoyl-E2/H (M00881)
